Organism: archaeon bin779, genome GCA_020355185.1 (Other_Archaea); 8 of 18 orthologous groups of one pathway present.

- Pgi, Glucose-6-phosphate isomerase (COG0166; EC 5.3.1.9): JSV92_04960 (UCG95360.1, 321 aa)
- RbsK, 6-phosphofructokinase, ribokinase family (COG0524; EC 2.7.1.11): JSV92_04980 (UCG95364.1, 321 aa)
- FbaB, Fructose bisphosphate aldolase, class IA (COG1830; EC 4.1.2.13): JSV92_04975 (UCG95363.1, 259 aa)
- TpiA, Triosephosphate isomerase (COG0149; EC 5.3.1.1): JSV92_04970 (UCG95362.1, 214 aa)
- GapA, Glyceraldehyde-3-phosphate dehydrogenase (COG0057; EC 1.2.1.12): JSV92_04880 (UCG95344.1, 406 aa), JSV92_04990 (UCG95366.1, 329 aa)
- Pgk, 3-phosphoglycerate kinase (COG0126; EC 2.7.2.3): JSV92_04985 (UCG95365.1, 383 aa)
- ApgM, Phosphoglycerate mutase, BPG-independent, archaeal type (COG3635; EC 5.4.2.12): JSV92_03335 (UCG95940.1, 84 aa), JSV92_03340 (UCG95052.1, 293 aa)
- Eno, Enolase (COG0148; EC 4.2.1.11): JSV92_05180 (UCG95397.1, 392 aa)
Not found in this genome: Glk (COG0837), Hxk (COG5026), OxdD (COG2140), PfkA (COG0205), Pfk2 (COG4809), Fba (COG0191), Fba1 (COG3588), GpmA (COG0588), GpmI (COG0696), PykF (COG0469)

Pathway or system: Glycolysis.
